Sulfate assimilation in Aspergillus bertholletiae

Class: Sulfur metabolism. Proteins placed by automatic annotation (unreviewed entries).

Member: sulfate adenylyltransferase (EC 2.7.7.4); adenylyl-sulfate kinase (EC 2.7.1.25). Genes: MET3 (BDV26DRAFT_280963, A0A5N7B9Z4)
  sulfate + ATP + H(+) = adenosine 5'-phosphosulfate + diphosphate [RHEA:18133]
  adenosine 5'-phosphosulfate + ATP = 3'-phosphoadenylyl sulfate + ADP + H(+) [RHEA:24152]
